Organism: Micromonas commoda
Source: MapMan bin assignment (PLAZA 5.0)

Large subunit alpha (1):
MCO16G250

Large subunit beta (1):
MCO01G139

Medium subunit mu (1):
MCO08G247

Small subunit sigma (1):
MCO16G695

MapMan bin: Vesicle trafficking > post-Golgi trafficking > clathrin coated vesicle (CCV) machinery > AP-2 cargo adaptor complex
Identifier: 22.3.1.3
Parent bin: Vesicle trafficking > post-Golgi trafficking > clathrin coated vesicle (CCV) machinery
Child terms with annotated genes: Vesicle trafficking > post-Golgi trafficking > clathrin coated vesicle (CCV) machinery > AP-2 cargo adaptor complex > large subunit alpha (AP2A) (1); Vesicle trafficking > post-Golgi trafficking > clathrin coated vesicle (CCV) machinery > AP-2 cargo adaptor complex > large subunit beta (AP1/2B) (1); Vesicle trafficking > post-Golgi trafficking > clathrin coated vesicle (CCV) machinery > AP-2 cargo adaptor complex > medium subunit mu (AP2M) (1); Vesicle trafficking > post-Golgi trafficking > clathrin coated vesicle (CCV) machinery > AP-2 cargo adaptor complex > small subunit sigma (AP2S) (1)
